Organism: Vitreimonas silvestris. Proteins placed by automatic annotation (unreviewed entries).

Sub-pathway: L-seryl-tRNA(Sec) from L-serine and tRNA(Sec)
Step 1 of 1: serine--tRNA ligase (EC 6.1.1.11). Genes: serS (DSM104635_01671, A0A6I6MJJ8)
  tRNA(Sec) + L-serine + ATP = L-seryl-tRNA(Sec) + AMP + diphosphate + H(+) [RHEA:42580]
  tRNA(Ser) + L-serine + ATP = L-seryl-tRNA(Ser) + AMP + diphosphate + H(+) [RHEA:12292]

Pathway: selenocysteinyl-tRNA(Sec) biosynthesis (aminoacyl-trna biosynthesis) in Vitreimonas silvestris.
